# Fructose and mannose metabolism - Candidatus Protochlamydia amoebophila
KEGG pathway pcu00051
Organism: Candidatus Protochlamydia amoebophila (Prokaryotes > Bacteria > Chlamydiota > Protochlamydia)
The steps and any description are KEGG's general ones. This genome's genes are matched to them by orthology.
Class: Metabolism > Carbohydrate metabolism

## Reactions
- D-Mannose 6-phosphate <=> D-Mannose 1-phosphate (R01818, EC 5.4.2.8). Catalysed by phosphomannomutase: PC_RS06090.
- D-Fructose 6-phosphate <=> D-Fructose 1,6-bisphosphate. Diphosphate + D-Fructose 6-phosphate <=> Orthophosphate + D-Fructose 1,6-bisphosphate (R00764, EC 2.7.1.90). Catalysed by diphosphate-dependent phosphofructokinase: PC_RS04245.
- D-Fructose 1,6-bisphosphate <=> D-Glyceraldehyde 3-phosphate. D-Fructose 1,6-bisphosphate <=> Glycerone phosphate + D-Glyceraldehyde 3-phosphate (R01068, EC 4.1.2.13). Catalysed by fructose-bisphosphate aldolase, class I: PC_RS04500.
- D-Glyceraldehyde 3-phosphate <=> Glycerone phosphate (R01015, EC 5.3.1.1). Catalysed by triosephosphate isomerase (TIM): PC_RS03855.
- D-Fructose 1-phosphate <=> Glycerone phosphate + D-Glyceraldehyde (R02568, EC 4.1.2.13). Catalysed by fructose-bisphosphate aldolase, class I: PC_RS04500.
